RNA processing > messenger ribonucleoparticle (mRNP) export > TREX-2 mRNP trafficking complex > component DSS1/Sem1
Oryza sativa ssp. japonica, MapMan bin assignment (PLAZA 5.0)

Identifier: 16.10.2.4
Parent bin: RNA processing > messenger ribonucleoparticle (mRNP) export > TREX-2 mRNP trafficking complex

Genes assigned to this bin (1):
- LOC4325173 (protein DELETION OF SUV3 SUPPRESSOR 1(I))
